One subsystem of EMBL GEMs Vibrio ostreicida UCD KL16, a genome-scale metabolic model of Vibrio ostreicida UCD KL16: 108 reactions and 39 genes.
The model file names no subsystems; reactions are grouped by the subsystem or pathway that their identifiers have in BiGG, VMH, KEGG or MetaCyc, so a group may be only a fragment of its pathway.

1. 3-oxoacyl-[acyl-carrier-protein] reductase (n-C4:0), EC 1.1.1.100
   Acetoacetyl-ACP + H+ + NADPH <-> (3R)-3-Hydroxyacyl-[acyl-carrier protein] + NADP+  (cytosol)
   Genes: WP_076585971.1 or WP_076588282.1 or WP_076588795.1 or WP_076590325.1

2. 3-hydroxyacyl-[acyl-carrier-protein] dehydratase (n-C4:0), EC 4.2.1.58
   (3R)-3-Hydroxyacyl-[acyl-carrier protein] -> But-2-enoyl-[acyl-carrier protein] + H2O  (cytosol)
   Genes: WP_076586504.1 or WP_076588027.1

3. Enoyl-[acyl-carrier-protein] reductase (NADPH) (n-C4:0), EC 2.3.1.86
   But-2-enoyl-[acyl-carrier protein] + H+ + NADPH -> Butyryl-ACP (n-C4:0ACP) + NADP+  (cytosol)

4. 3-oxoacyl-[acyl-carrier-protein] synthase (n-C6:0), EC 2.3.1.86
   Butyryl-ACP (n-C4:0ACP) + H+ + Malonyl-[acyl-carrier protein] -> 3-Oxohexanoyl-[acyl-carrier protein] + Acyl carrier protein + CO2  (cytosol)
   Genes: WP_076585227.1 or WP_076585483.1 or WP_076590363.1

5. 3-oxoacyl-[acyl-carrier-protein] reductase (n-C6:0), EC 2.3.1.86
   3-Oxohexanoyl-[acyl-carrier protein] + H+ + NADPH <-> (R)-3-Hydroxyhexanoyl-[acyl-carrier protein] + NADP+  (cytosol)
   Genes: WP_076585971.1 or WP_076588282.1 or WP_076588795.1 or WP_076590325.1

6. 3-hydroxyacyl-[acyl-carrier-protein] dehydratase (n-C6:0), EC 4.2.1.59
   (R)-3-Hydroxyhexanoyl-[acyl-carrier protein] -> H2O + Trans-Hex-2-enoyl-[acyl-carrier protein]  (cytosol)
   Genes: WP_076586504.1 or WP_076588027.1

7. Enoyl-[acyl-carrier-protein] reductase (NADH) (n-C6:0), EC 2.3.1.-
   H+ + NADH + Trans-Hex-2-enoyl-[acyl-carrier protein] -> Hexanoyl-ACP (n-C6:0ACP) + NAD+  (cytosol)

8. 3-oxoacyl-[acyl-carrier-protein] synthase (n-C8:0), EC 2.3.1.86
   H+ + Hexanoyl-ACP (n-C6:0ACP) + Malonyl-[acyl-carrier protein] -> 3-Oxooctanoyl-[acyl-carrier protein] + Acyl carrier protein + CO2  (cytosol)
   Genes: WP_076585227.1 or WP_076585483.1 or WP_076590363.1

9. 3-oxoacyl-[acyl-carrier-protein] reductase (n-C8:0), EC 2.3.1.86
   3-Oxooctanoyl-[acyl-carrier protein] + H+ + NADPH <-> (R)-3-Hydroxyoctanoyl-[acyl-carrier protein] + NADP+  (cytosol)
   Genes: WP_076585971.1 or WP_076588282.1 or WP_076588795.1 or WP_076590325.1

10. 3-hydroxyacyl-[acyl-carrier-protein] dehydratase (n-C8:0), EC 4.2.1.59
   (R)-3-Hydroxyoctanoyl-[acyl-carrier protein] -> H2O + Trans-Oct-2-enoyl-[acyl-carrier protein]  (cytosol)
   Genes: WP_076586504.1 or WP_076588027.1

11. Enoyl-[acyl-carrier-protein] reductase (NADPH) (n-C8:0), EC 2.3.1.86
   H+ + NADPH + Trans-Oct-2-enoyl-[acyl-carrier protein] -> NADP+ + Octanoyl-ACP (n-C8:0ACP)  (cytosol)

12. 3-oxoacyl-[acyl-carrier-protein] synthase (n-C10:0), EC 2.3.1.86
   H+ + Malonyl-[acyl-carrier protein] + Octanoyl-ACP (n-C8:0ACP) -> 3-Oxodecanoyl-[acyl-carrier protein] + Acyl carrier protein + CO2  (cytosol)
   Genes: WP_076585227.1 or WP_076585483.1 or WP_076590363.1

13. 3-oxoacyl-[acyl-carrier-protein] reductase (n-C10:0), EC 2.3.1.86
   3-Oxodecanoyl-[acyl-carrier protein] + H+ + NADPH <-> (R)-3-Hydroxydecanoyl-[acyl-carrier protein] + NADP+  (cytosol)
   Genes: WP_076585971.1 or WP_076588282.1 or WP_076588795.1 or WP_076590325.1

14. 3-hydroxyacyl-[acyl-carrier-protein] dehydratase (n-C10:0), EC 4.2.1.59
   (R)-3-Hydroxydecanoyl-[acyl-carrier protein] -> H2O + Trans-Dec-2-enoyl-[acyl-carrier protein]  (cytosol)
   Genes: WP_076586504.1 or WP_076588027.1

15. Trans-2-decenoyl-ACP isomerase
   Trans-Dec-2-enoyl-[acyl-carrier protein] <-> Cis-dec-3-enoyl-[acyl-carrier protein] (n-C10:1)  (cytosol)
   Genes: WP_076588027.1

16. 3-oxoacyl-[acyl-carrier-protein] synthase (n-C12:1), EC 2.3.1.41
   Cis-dec-3-enoyl-[acyl-carrier protein] (n-C10:1) + H+ + Malonyl-[acyl-carrier protein] -> 3-oxo-cis-dodec-5-enoyl-[acyl-carrier protein] + Acyl carrier protein + CO2  (cytosol)
   Genes: WP_076585483.1 or WP_076590363.1

17. 3-oxoacyl-[acyl-carrier-protein] reductase (n-C12:1), EC 1.1.1.100
   3-oxo-cis-dodec-5-enoyl-[acyl-carrier protein] + H+ + NADPH -> (R)-3-hydroxy-cis-dodec-5-enoyl-[acyl-carrier protein] + NADP+  (cytosol)
   Genes: WP_076585971.1 or WP_076588282.1 or WP_076588795.1 or WP_076590325.1

18. 3-hydroxyacyl-[acyl-carrier-protein] dehydratase (n-C12:1), EC 4.2.1.61
   (R)-3-hydroxy-cis-dodec-5-enoyl-[acyl-carrier protein] -> H2O + Trans-3-cis-5-dodecenoyl-[acyl-carrier protein]  (cytosol)
   Genes: WP_076586504.1 or WP_076588027.1

19. Enoyl-[acyl-carrier-protein] reductase (NADPH) (n-C12:1), EC 1.3.1.10
   H+ + NADPH + Trans-3-cis-5-dodecenoyl-[acyl-carrier protein] -> Cis-dodec-5-enoyl-[acyl-carrier protein] (n-C12:1) + NADP+  (cytosol)

20. 3-oxoacyl-[acyl-carrier-protein] synthase (n-C14:1), EC 2.3.1.41
   Cis-dodec-5-enoyl-[acyl-carrier protein] (n-C12:1) + H+ + Malonyl-[acyl-carrier protein] -> 3-oxo-cis-myristol-7-eoyl-[acyl-carrier protein] + Acyl carrier protein + CO2  (cytosol)
   Genes: WP_076585483.1 or WP_076590363.1

21. 3-oxoacyl-[acyl-carrier-protein] reductase (n-C14:1), EC 1.1.1.100
   3-oxo-cis-myristol-7-eoyl-[acyl-carrier protein] + H+ + NADPH -> (R)-3-hydroxy-cis-myristol-7-eoyl-[acyl-carrier protein] + NADP+  (cytosol)
   Genes: WP_076585971.1 or WP_076588282.1 or WP_076588795.1 or WP_076590325.1

22. 3-hydroxyacyl-[acyl-carrier-protein] dehydratase (n-C14:1), EC 4.2.1.61
   (R)-3-hydroxy-cis-myristol-7-eoyl-[acyl-carrier protein] -> H2O + Trans-3-cis-7-myristoleoyl-[acyl-carrier protein]  (cytosol)
   Genes: WP_076586504.1 or WP_076588027.1

23. Enoyl-[acyl-carrier-protein] reductase (NADPH) (n-C14:1), EC 1.3.1.10
   H+ + NADPH + Trans-3-cis-7-myristoleoyl-[acyl-carrier protein] -> NADP+ + Cis-tetradec-7-enoyl-[acyl-carrier protein] (n-C14:1)  (cytosol)

24. 3-oxoacyl-[acyl-carrier-protein] synthase (n-C16:1), EC 2.3.1.41
   H+ + Malonyl-[acyl-carrier protein] + Cis-tetradec-7-enoyl-[acyl-carrier protein] (n-C14:1) -> 3-oxo-cis-palm-9-eoyl-[acyl-carrier protein] + Acyl carrier protein + CO2  (cytosol)
   Genes: WP_076585483.1 or WP_076590363.1

25. 3-oxoacyl-[acyl-carrier-protein] reductase (n-C16:1), EC 1.1.1.100
   3-oxo-cis-palm-9-eoyl-[acyl-carrier protein] + H+ + NADPH -> (R)-3-hydroxy-cis-palm-9-eoyl-[acyl-carrier protein] + NADP+  (cytosol)
   Genes: WP_076585971.1 or WP_076588282.1 or WP_076588795.1 or WP_076590325.1

26. 3-hydroxyacyl-[acyl-carrier-protein] dehydratase (n-C16:1), EC 4.2.1.61
   (R)-3-hydroxy-cis-palm-9-eoyl-[acyl-carrier protein] -> H2O + Trans-3-cis-9-palmitoleoyl-[acyl-carrier protein]  (cytosol)
   Genes: WP_076586504.1 or WP_076588027.1

27. Enoyl-[acyl-carrier-protein] reductase (NADPH) (n-C16:1), EC 1.3.1.10
   H+ + NADPH + Trans-3-cis-9-palmitoleoyl-[acyl-carrier protein] -> Cis-hexadec-9-enoyl-[acyl-carrier protein] (n-C16:1) + NADP+  (cytosol)

28. 3-oxoacyl-[acyl-carrier-protein] synthase (n-C18:1), EC 2.3.1.179
   H+ + Cis-hexadec-9-enoyl-[acyl-carrier protein] (n-C16:1) + Malonyl-[acyl-carrier protein] -> 3-oxo-cis-vacc-11-enoyl-[acyl-carrier protein] + Acyl carrier protein + CO2  (cytosol)
   Genes: WP_076585227.1 or WP_076585483.1 or WP_076590363.1

29. 3-oxoacyl-[acyl-carrier-protein] reductase (n-C18:1), EC 1.1.1.100
   3-oxo-cis-vacc-11-enoyl-[acyl-carrier protein] + H+ + NADPH -> (R)-3-hydroxy-cis-vacc-11-enoyl-[acyl-carrier protein] + NADP+  (cytosol)
   Genes: WP_076585971.1 or WP_076588282.1 or WP_076588795.1 or WP_076590325.1

30. 3-hydroxyacyl-[acyl-carrier-protein] dehydratase (n-C18:1), EC 4.2.1.61
   (R)-3-hydroxy-cis-vacc-11-enoyl-[acyl-carrier protein] -> H2O + Trans-3-cis-11-vacceoyl-[acyl-carrier protein]  (cytosol)
   Genes: WP_076586504.1 or WP_076588027.1

31. Enoyl-[acyl-carrier-protein] reductase (NADPH) (n-C18:1), EC 1.3.1.10
   H+ + NADPH + Trans-3-cis-11-vacceoyl-[acyl-carrier protein] -> NADP+ + Cis-octadec-11-enoyl-[acyl-carrier protein] (n-C18:1)  (cytosol)

32. Acyl-[acyl-carrier-protein] synthetase (n-C14:0), EC 6.2.1.20
   Acyl carrier protein + ATP + Tetradecanoate (n-C14:0) -> AMP + Myristoyl-ACP (n-C14:0ACP) + Diphosphate  (cytosol)
   Genes: WP_076585155.1 or WP_076589059.1

33. 3-oxoacyl-[acyl-carrier-protein] synthase (n-C16:0), EC 2.3.1.86
   H+ + Malonyl-[acyl-carrier protein] + Myristoyl-ACP (n-C14:0ACP) -> 3-Oxohexadecanoyl-[acyl-carrier protein] + Acyl carrier protein + CO2  (cytosol)
   Genes: WP_076585227.1 or WP_076585483.1 or WP_076590363.1

34. 3-oxoacyl-[acyl-carrier-protein] reductase (n-C16:0), EC 2.3.1.86
   3-Oxohexadecanoyl-[acyl-carrier protein] + H+ + NADPH <-> R-3-hydroxypalmitoyl-[acyl-carrier protein] + NADP+  (cytosol)
   Genes: WP_076585971.1 or WP_076588282.1 or WP_076588795.1 or WP_076590325.1

35. 3-hydroxyacyl-[acyl-carrier-protein] dehydratase (n-C16:0), EC 4.2.1.59
   R-3-hydroxypalmitoyl-[acyl-carrier protein] -> H2O + Trans-Hexadec-2-enoyl-[acyl-carrier protein]  (cytosol)
   Genes: WP_076586504.1 or WP_076588027.1

36. Enoyl-[acyl-carrier-protein] reductase (NADH) (n-C16:0), EC 1.3.1.9
   H+ + NADH + Trans-Hexadec-2-enoyl-[acyl-carrier protein] -> NAD+ + Palmitoyl-ACP (n-C16:0ACP)  (cytosol)

37. 3-oxoacyl-[acyl-carrier-protein] synthase (n-C18:0), EC 2.3.1.41
   H+ + Malonyl-[acyl-carrier protein] + Palmitoyl-ACP (n-C16:0ACP) -> 3-Oxooctadecanoyl-[acyl-carrier protein] + Acyl carrier protein + CO2  (cytosol)
   Genes: WP_076585227.1 or WP_076585483.1 or WP_076590363.1

38. 3-oxoacyl-[acyl-carrier-protein] reductase (n-C18:0), EC 1.1.1.100
   3-Oxooctadecanoyl-[acyl-carrier protein] + H+ + NADPH <-> (R)-3-Hydroxyoctadecanoyl-[acyl-carrier protein] + NADP+  (cytosol)
   Genes: WP_076585971.1 or WP_076588282.1 or WP_076588795.1 or WP_076590325.1

39. 3-hydroxyacyl-[acyl-carrier-protein] dehydratase (n-C18:0), EC 4.2.1.61
   (R)-3-Hydroxyoctadecanoyl-[acyl-carrier protein] -> H2O + Trans-octadec-2-enoyl-[acyl-carrier protein]  (cytosol)
   Genes: WP_076586504.1 or WP_076588027.1

40. Enoyl-[acyl-carrier-protein] reductase (NADPH) (n-C18:0), EC 1.3.1.10
   H+ + NADPH + Trans-octadec-2-enoyl-[acyl-carrier protein] -> NADP+ + Octadecanoyl-ACP (n-C18:0ACP)  (cytosol)

41. Acyl-[acyl-carrier-protein] synthetase  (n-C14:1), EC 6.2.1.20
   Acyl carrier protein + ATP + Tetradecenoate (n-C14:1) -> AMP + Diphosphate + Cis-tetradec-7-enoyl-[acyl-carrier protein] (n-C14:1)  (cytosol)
   Genes: WP_076585155.1 or WP_076589059.1

42. Fatty-acyl-ACP hydrolase, EC 3.1.2.14
   H2O + Cis-tetradec-7-enoyl-[acyl-carrier protein] (n-C14:1) -> Acyl carrier protein + H+ + Tetradecenoate (n-C14:1)  (cytosol)
   Genes: WP_076588623.1

43. Acyl-[acyl-carrier-protein] synthetase  (n-C16:0), EC 6.2.1.20
   Acyl carrier protein + ATP + Hexadecanoate (n-C16:0) -> AMP + Palmitoyl-ACP (n-C16:0ACP) + Diphosphate  (cytosol)
   Genes: WP_076585155.1 or WP_076589059.1

44. Fatty-acyl-ACP hydrolase, EC 3.1.2.14
   H2O + Palmitoyl-ACP (n-C16:0ACP) -> Acyl carrier protein + H+ + Hexadecanoate (n-C16:0)  (cytosol)
   Genes: WP_076588623.1

45. Acyl-[acyl-carrier-protein] synthetase  (n-C16:1)
   Acyl carrier protein + ATP + Hexadecenoate (n-C16:1) -> AMP + Cis-hexadec-9-enoyl-[acyl-carrier protein] (n-C16:1) + Diphosphate  (cytosol)
   Genes: WP_076585155.1 or WP_076589059.1

46. Fatty-acyl-ACP hydrolase, EC 3.1.2.14
   H2O + Cis-hexadec-9-enoyl-[acyl-carrier protein] (n-C16:1) -> Acyl carrier protein + H+ + Hexadecenoate (n-C16:1)  (cytosol)
   Genes: WP_076588623.1

47. Acyl-[acyl-carrier-protein] synthetase  (n-C18:1)
   Acyl carrier protein + ATP + Octadecenoate (n-C18:1) -> AMP + Cis-octadec-11-enoyl-[acyl-carrier protein] (n-C18:1) + Diphosphate  (cytosol)
   Genes: WP_076585155.1 or WP_076589059.1

48. Acyl-[acyl-carrier-protein] synthetase  (n-C18:0), EC 6.2.1.20
   Acyl carrier protein + ATP + Octadecanoate (n-C18:0) -> AMP + Octadecanoyl-ACP (n-C18:0ACP) + Diphosphate  (cytosol)
   Genes: WP_076585155.1 or WP_076589059.1

49. Acyl-[acyl-carrier-protein] synthetase  (n-C12:0), EC 6.2.1.
   Acyl carrier protein + ATP + Dodecanoate (n-C12:0) -> AMP + Dodecanoyl-ACP (n-C12:0ACP) + Diphosphate  (cytosol)
   Genes: WP_076585155.1 or WP_076589059.1

50. 3-oxoacyl-[acyl-carrier-protein] synthase (n-C14:0), EC 2.3.1.86
   Dodecanoyl-ACP (n-C12:0ACP) + H+ + Malonyl-[acyl-carrier protein] -> 3-Oxotetradecanoyl-[acyl-carrier protein] + Acyl carrier protein + CO2  (cytosol)
   Genes: WP_076585227.1 or WP_076585483.1 or WP_076590363.1

51. 3-oxoacyl-[acyl-carrier-protein] reductase (n-C14:0), EC 2.3.1.86
   3-Oxotetradecanoyl-[acyl-carrier protein] + H+ + NADPH <-> (R)-3-Hydroxytetradecanoyl-[acyl-carrier protein] + NADP+  (cytosol)
   Genes: WP_076585971.1 or WP_076588282.1 or WP_076588795.1 or WP_076590325.1

52. 3-hydroxyacyl-[acyl-carrier-protein] dehydratase (n-C14:0), EC 4.2.1.59
   (R)-3-Hydroxytetradecanoyl-[acyl-carrier protein] -> H2O + Trans-Tetradec-2-enoyl-[acyl-carrier protein]  (cytosol)
   Genes: WP_076586504.1 or WP_076588027.1

53. Enoyl-[acyl-carrier-protein] reductase (NADPH) (n-C14:0), EC 2.3.1.86
   H+ + NADPH + Trans-Tetradec-2-enoyl-[acyl-carrier protein] -> Myristoyl-ACP (n-C14:0ACP) + NADP+  (cytosol)

54. Fatty-acyl-ACP hydrolase, EC 3.1.2.14
   H2O + Myristoyl-ACP (n-C14:0ACP) -> Acyl carrier protein + H+ + Tetradecanoate (n-C14:0)  (cytosol)
   Genes: WP_076588623.1

55. Acyl-[acyl-carrier-protein] synthetase  (n-C10:0), EC 6.2.1.20
   Acyl carrier protein + ATP + Decanoate (n-C10:0) -> AMP + Decanoyl-ACP (n-C10:0ACP) + Diphosphate  (cytosol)
   Genes: WP_076585155.1 or WP_076589059.1

56. 3-oxoacyl-[acyl-carrier-protein] synthase (n-C12:0), EC 2.3.1.86
   Decanoyl-ACP (n-C10:0ACP) + H+ + Malonyl-[acyl-carrier protein] -> 3-Oxododecanoyl-[acyl-carrier protein] + Acyl carrier protein + CO2  (cytosol)
   Genes: WP_076585227.1 or WP_076585483.1 or WP_076590363.1

57. 3-oxoacyl-[acyl-carrier-protein] reductase (n-C12:0), EC 2.3.1.86
   3-Oxododecanoyl-[acyl-carrier protein] + H+ + NADPH <-> (R)-3-Hydroxydodecanoyl-[acyl-carrier protein] + NADP+  (cytosol)
   Genes: WP_076585971.1 or WP_076588282.1 or WP_076588795.1 or WP_076590325.1

58. 3-hydroxyacyl-[acyl-carrier-protein] dehydratase (n-C12:0), EC 4.2.1.59
   (R)-3-Hydroxydodecanoyl-[acyl-carrier protein] -> H2O + Trans-Dodec-2-enoyl-[acyl-carrier protein]  (cytosol)
   Genes: WP_076586504.1 or WP_076588027.1

59. Enoyl-[acyl-carrier-protein] reductase (NADPH) (n-C12:0), EC 2.3.1.86
   H+ + NADPH + Trans-Dodec-2-enoyl-[acyl-carrier protein] -> Dodecanoyl-ACP (n-C12:0ACP) + NADP+  (cytosol)

60. Fatty-acyl-ACP hydrolase, EC 3.1.2.21
   Dodecanoyl-ACP (n-C12:0ACP) + H2O -> Acyl carrier protein + Dodecanoate (n-C12:0) + H+  (cytosol)
   Genes: WP_076588623.1

61. Acyl-[acyl-carrier-protein] synthetase  (n-C8:0), EC 6.2.1.
   Acyl carrier protein + ATP + Octanoate (n-C8:0) -> AMP + Octanoyl-ACP (n-C8:0ACP) + Diphosphate  (cytosol)
   Genes: WP_076585155.1 or WP_076589059.1

62. Fatty-acyl-ACP hydrolase, EC 3.1.2.21
   H2O + Octanoyl-ACP (n-C8:0ACP) -> Acyl carrier protein + H+ + Octanoate (n-C8:0)  (cytosol)
   Genes: WP_076588623.1

63. Fatty-acyl-ACP hydrolase, EC 3.1.2.21
   Decanoyl-ACP (n-C10:0ACP) + H2O -> Acyl carrier protein + Decanoate (n-C10:0) + H+  (cytosol)
   Genes: WP_076588623.1

64. D-alanine-D-alanine ligase (reversible), EC 6.3.2.4
   2 D-Alanine + ATP <-> ADP + D-Alanyl-D-alanine + H+ + Phosphate  (cytosol)
   Genes: WP_076588745.1

65. UDP-N-acetylmuramoyl-L-alanyl-D-glutamyl-meso-2,6-diaminopimeloyl-D-alanyl-D-alanine synthetase, EC 6.3.2.10
   D-Alanyl-D-alanine + ATP + UDP-N-acetylmuramoyl-L-alanyl-D-gamma-glutamyl-meso-2,6-diaminopimelate -> ADP + H+ + Phosphate + UDP-N-acetylmuramoyl-L-alanyl-D-glutamyl-meso-2,6-diaminopimeloyl-D-alanyl-D-alanine  (cytosol)
   Genes: WP_076586332.1

66. Phospho-N-acetylmuramoyl-pentapeptide-transferase (meso-2,6-diaminopimelate), EC 2.7.8.13
   Undecaprenyl phosphate + UDP-N-acetylmuramoyl-L-alanyl-D-glutamyl-meso-2,6-diaminopimeloyl-D-alanyl-D-alanine -> Undecaprenyl-diphospho-N-acetylmuramoyl-L-alanyl-D-glutamyl-meso-2,6-diaminopimeloyl-D-alanyl-D-alanine + UMP  (cytosol)
   Genes: WP_076586334.1

67. UDP-N-acetylglucosamine-N-acetylmuramyl-(pentapeptide)pyrophosphoryl-undecaprenol N-acetylglucosamine transferase, EC 2.4.1.227
   UDP-N-acetyl-D-glucosamine + Undecaprenyl-diphospho-N-acetylmuramoyl-L-alanyl-D-glutamyl-meso-2,6-diaminopimeloyl-D-alanyl-D-alanine -> H+ + Undecaprenyl-diphospho-N-acetylmuramoyl-(N-acetylglucosamine)-L-ala-D-glu-meso-2,6-diaminopimeloyl-D-ala-D-ala + UDP  (cytosol)
   Genes: WP_076586341.1

68. Ethanolamine ammonia-lyase, EC 4.3.1.7
   Ethanolamine -> Acetaldehyde + Ammonium  (cytosol)
   Genes: WP_076588419.1 and WP_076588421.1

69. Fatty-acid-CoA ligase (decanoate transport via vectoral Co-A coupling)
   ATP [cytosol] + CoA [cytosol] + Decanoate (n-C10:0) [periplasm] + H+ [periplasm] -> AMP [cytosol] + Decanoyl-CoA (n-C10:0CoA) [cytosol] + H+ [cytosol] + Diphosphate [cytosol]
   Genes: WP_076585248.1 or WP_076589059.1 or WP_076589061.1

70. Fatty-acid-CoA thioesterase (decanoate), EC 3.1.2.2
   Decanoyl-CoA (n-C10:0CoA) + H2O -> CoA + Decanoate (n-C10:0) + H+  (cytosol)
   Genes: WP_076585147.1

71. Fatty-acid-CoA ligase (dodecanoate transport via vectoral Co-A coupling)
   ATP [cytosol] + CoA [cytosol] + Dodecanoate (n-C12:0) [periplasm] + H+ [periplasm] -> AMP [cytosol] + Dodecanoyl-CoA (n-C12:0CoA) [cytosol] + H+ [cytosol] + Diphosphate [cytosol]
   Genes: WP_076585248.1 or WP_076589059.1 or WP_076589061.1

72. Fatty-acid-CoA thioesterase (dodecanoate), EC 3.1.2.2
   Dodecanoyl-CoA (n-C12:0CoA) + H2O -> CoA + Dodecanoate (n-C12:0) + H+  (cytosol)
   Genes: WP_076585147.1

73. Fatty-acid-CoA ligase (tetradecanoate transport via vectoral Co-A coupling)
   ATP [cytosol] + CoA [cytosol] + H+ [periplasm] + Tetradecanoate (n-C14:0) [periplasm] -> AMP [cytosol] + H+ [cytosol] + Diphosphate [cytosol] + Tetradecanoyl-CoA (n-C14:0CoA) [cytosol]
   Genes: WP_076585248.1 or WP_076589059.1 or WP_076589061.1

74. Fatty-acid-CoA thioesterase (tetradecanoate), EC 3.1.2.2
   H2O + Tetradecanoyl-CoA (n-C14:0CoA) -> CoA + H+ + Tetradecanoate (n-C14:0)  (cytosol)
   Genes: WP_076585147.1 or WP_076589185.1

75. Fatty-acid-CoA ligase (tetradecenoate transport via vectoral Co-A coupling)
   ATP [cytosol] + CoA [cytosol] + H+ [periplasm] + Tetradecenoate (n-C14:1) [periplasm] -> AMP [cytosol] + H+ [cytosol] + Diphosphate [cytosol] + Tetradecenoyl-CoA (n-C14:1CoA) [cytosol]
   Genes: WP_076585248.1 or WP_076589059.1 or WP_076589061.1

76. Fatty-acid-CoA thioesterase (tetradecenoate)
   H2O + Tetradecenoyl-CoA (n-C14:1CoA) -> CoA + H+ + Tetradecenoate (n-C14:1)  (cytosol)
   Genes: WP_076585147.1

77. Fatty-acid-CoA ligase (hexadecanoate transport via vectoral Co-A coupling)
   ATP [cytosol] + CoA [cytosol] + H+ [periplasm] + Hexadecanoate (n-C16:0) [periplasm] -> AMP [cytosol] + H+ [cytosol] + Palmitoyl-CoA (n-C16:0CoA) [cytosol] + Diphosphate [cytosol]
   Genes: WP_076585248.1 or WP_076589059.1 or WP_076589061.1

78. Fatty-acid-CoA thioesterase (hexadecanoate), EC 3.1.2.22
   H2O + Palmitoyl-CoA (n-C16:0CoA) -> CoA + H+ + Hexadecanoate (n-C16:0)  (cytosol)
   Genes: WP_076585147.1 or WP_076589185.1

79. Fatty-acid-CoA ligase (hexadecenoate transport via vectoral Co-A coupling)
   ATP [cytosol] + CoA [cytosol] + H+ [periplasm] + Hexadecenoate (n-C16:1) [periplasm] -> AMP [cytosol] + H+ [cytosol] + Hexadecenoyl-CoA (n-C16:1CoA) [cytosol] + Diphosphate [cytosol]
   Genes: WP_076585248.1 or WP_076589059.1 or WP_076589061.1

80. Fatty-acid-CoA thioesterase (hexadecenoate)
   H2O + Hexadecenoyl-CoA (n-C16:1CoA) -> CoA + H+ + Hexadecenoate (n-C16:1)  (cytosol)
   Genes: WP_076585147.1 or WP_076589185.1

81. Fatty-acid-CoA ligase (octadecanoate transport via vectoral Co-A coupling)
   ATP [cytosol] + CoA [cytosol] + H+ [periplasm] + Octadecanoate (n-C18:0) [periplasm] -> AMP [cytosol] + H+ [cytosol] + Diphosphate [cytosol] + Stearoyl-CoA (n-C18:0CoA) [cytosol]
   Genes: WP_076585248.1 or WP_076589059.1 or WP_076589061.1

82. Fatty-acid-CoA thioesterase (octadecanoate), EC 3.1.2.2
   H2O + Stearoyl-CoA (n-C18:0CoA) -> CoA + H+ + Octadecanoate (n-C18:0)  (cytosol)
   Genes: WP_076585147.1

83. Fatty-acid-CoA ligase (octadecenoate transport via vectoral Co-A coupling)
   ATP [cytosol] + CoA [cytosol] + H+ [periplasm] + Octadecenoate (n-C18:1) [periplasm] -> AMP [cytosol] + H+ [cytosol] + Octadecenoyl-CoA (n-C18:1CoA) [cytosol] + Diphosphate [cytosol]
   Genes: WP_076585248.1 or WP_076589059.1 or WP_076589061.1

84. Fatty-acid-CoA thioesterase (octadecenoate)
   H2O + Octadecenoyl-CoA (n-C18:1CoA) -> CoA + H+ + Octadecenoate (n-C18:1)  (cytosol)
   Genes: WP_076585147.1

85. Fatty-acid-CoA ligase (hexanoate transport via vectoral Co-A coupling)
   ATP [cytosol] + CoA [cytosol] + H+ [periplasm] + Hexanoate (n-C6:0) [periplasm] -> AMP [cytosol] + H+ [cytosol] + Hexanoyl-CoA (n-C6:0CoA) [cytosol] + Diphosphate [cytosol]
   Genes: WP_076585248.1 or WP_076589059.1 or WP_076589061.1

86. Fatty-acid-CoA thioesterase (hexanoate)
   H2O + Hexanoyl-CoA (n-C6:0CoA) -> CoA + H+ + Hexanoate (n-C6:0)  (cytosol)
   Genes: WP_076585147.1

87. Fatty-acid-CoA ligase (octanoate transport via vectoral Co-A coupling)
   ATP [cytosol] + CoA [cytosol] + H+ [periplasm] + Octanoate (n-C8:0) [periplasm] -> AMP [cytosol] + H+ [cytosol] + Octanoyl-CoA (n-C8:0CoA) [cytosol] + Diphosphate [cytosol]
   Genes: WP_076585248.1 or WP_076589059.1 or WP_076589061.1

88. Fatty-acid-CoA thioesterase (octanoate)
   H2O + Octanoyl-CoA (n-C8:0CoA) -> CoA + H+ + Octanoate (n-C8:0)  (cytosol)
   Genes: WP_076585147.1

89. Glucosamine-1-phosphate N-acetyltransferase, EC 2.3.1.157
   Acetyl-CoA + D-Glucosamine 1-phosphate -> N-Acetyl-D-glucosamine 1-phosphate + CoA + H+  (cytosol)
   Genes: WP_076590502.1

90. UDP-N-acetylglucosamine diphosphorylase, EC 2.7.7.23
   N-Acetyl-D-glucosamine 1-phosphate + H+ + UTP -> Diphosphate + UDP-N-acetyl-D-glucosamine  (cytosol)
   Genes: WP_076590502.1

91. UDP-N-acetylglucosamine 1-carboxyvinyltransferase, EC 2.5.1.7
   Phosphoenolpyruvate + UDP-N-acetyl-D-glucosamine -> Phosphate + UDP-N-acetyl-3-O-(1-carboxyvinyl)-D-glucosamine  (cytosol)
   Genes: WP_076590705.1

92. UDP-N-acetylenolpyruvoylglucosamine reductase, EC 1.3.1.98
   H+ + NADPH + UDP-N-acetyl-3-O-(1-carboxyvinyl)-D-glucosamine -> NADP+ + UDP-N-acetylmuramate  (cytosol)
   Genes: WP_076588980.1 or WP_076589001.1

93. UDP-N-acetylmuramoyl-L-alanine synthetase, EC 6.3.2.8
   L-Alanine + ATP + UDP-N-acetylmuramate -> ADP + H+ + Phosphate + UDP-N-acetylmuramoyl-L-alanine  (cytosol)
   Genes: WP_076586343.1

94. UDP-N-acetylmuramoyl-L-alanyl-D-glutamate synthetase, EC 6.3.2.9
   ATP + D-Glutamate + UDP-N-acetylmuramoyl-L-alanine -> ADP + H+ + Phosphate + UDP-N-acetylmuramoyl-L-alanyl-D-glutamate  (cytosol)
   Genes: WP_076586337.1

95. UDP-N-acetylmuramoyl-L-alanyl-D-glutamyl-meso-2,6-diaminopimelate synthetase, EC 6.3.2.13
   Meso-2,6-Diaminoheptanedioate + ATP + UDP-N-acetylmuramoyl-L-alanyl-D-glutamate -> ADP + H+ + Phosphate + UDP-N-acetylmuramoyl-L-alanyl-D-gamma-glutamyl-meso-2,6-diaminopimelate  (cytosol)
   Genes: WP_076586330.1

96. UTP-glucose-1-phosphate uridylyltransferase (irreversible), EC 2.7.7.9
   D-Glucose 1-phosphate + H+ + UTP -> Diphosphate + UDPglucose  (cytosol)
   Genes: WP_076589453.1

97. UDPglucose 6-dehydrogenase, EC 1.1.1.22
   H2O + 2 NAD+ + UDPglucose -> 3 H+ + 2 NADH + UDP-D-glucuronate  (cytosol)
   Genes: WP_076589279.1

98. Glutamine-fructose-6-phosphate transaminase, EC 2.6.1.16
   D-Fructose 6-phosphate + L-Glutamine -> D-Glucosamine 6-phosphate + L-Glutamate  (cytosol)
   Genes: WP_076586030.1

99. Phosphoglucosamine mutase, EC 5.4.2.10
   D-Glucosamine 1-phosphate <-> D-Glucosamine 6-phosphate  (cytosol)
   Genes: WP_076586237.1 or WP_076588990.1

100. Glutamate racemase, EC 5.1.1.3
   D-Glutamate <-> L-Glutamate  (cytosol)
   Genes: WP_076590637.1

101. Myo-inositol 1-phosphatase, EC 3.1.3.25
   H2O + 1D-myo-Inositol 1-phosphate -> Myo-Inositol + Phosphate  (cytosol)
   Genes: WP_076585942.1

102. Phosphlipase A (phosphatidylethanolamine)
   H2O + 0.02 Phosphatidylethanolamine (ecoli) -> H+ + 0.36 Hexadecanoate (n-C16:0) + 0.07 Hexadecenoate (n-C16:1) + 0.5 Octadecenoate (n-C18:1) + 0.02 Tetradecanoate (n-C14:0) + 0.05 Tetradecenoate (n-C14:1) + 0.02 Acyl-glycerophosphoethanolamine (E.coli)  (cytosol)

103. Lysophospholipase L (acyl-glycerophosphoethanolamine)
   H2O + 0.02 Acyl-glycerophosphoethanolamine (E.coli) -> Sn-Glycero-3-phosphoethanolamine + H+ + 0.36 Hexadecanoate (n-C16:0) + 0.07 Hexadecenoate (n-C16:1) + 0.5 Octadecenoate (n-C18:1) + 0.02 Tetradecanoate (n-C14:0) + 0.05 Tetradecenoate (n-C14:1)  (cytosol)

104. Undecaprenyl-diphosphatase
   H2O + Undecaprenyl diphosphate -> H+ + Phosphate + Undecaprenyl phosphate  (cytosol)
   Genes: WP_076586090.1 or WP_076588229.1

105. Undecaprenyl phosphate 4-amino-4-deoxy L-arabinose synthase
   Undecaprenyl phosphate + Uridine 5''-diphospho-{beta}-4-deoxy-4-amino-L-arabinose -> Undecaprenyl phosphate-4-amino-4-deoxy-L-arabinose + UDP  (cytosol)

106. Undecaprenyl-diphosphatase (periplasm)
   H2O + Undecaprenyl diphosphate -> H+ + Phosphate + Undecaprenyl phosphate  (extracellular space)
   Genes: WP_076586090.1

107. GDP-mannose phyrophosphatase, EC 3.6.1.21
   GDP-D-mannose + H2O -> GMP + 2 H+ + D-Mannose 1-phosphate  (cytosol)

108. Mannose-1-phosphate guanylyltransferase (GDP), EC 2.7.7.22
   GDP + H+ + D-Mannose 1-phosphate -> GDP-D-mannose + Phosphate  (cytosol)
   Genes: WP_076588991.1

Genes: WP_076586504.1, WP_076588027.1, WP_076585971.1, WP_076588282.1, WP_076588795.1, WP_076590325.1, WP_076585227.1, WP_076585483.1, WP_076590363.1, WP_076585155.1, WP_076589059.1, WP_076588745.1, WP_076588419.1, WP_076588421.1, WP_076588623.1, WP_076585147.1, WP_076589185.1, WP_076585248.1, WP_076589061.1, WP_076590502.1, WP_076589453.1, WP_076586030.1, WP_076590637.1, WP_076588991.1, WP_076585942.1, WP_076586334.1, WP_076586237.1, WP_076588990.1, WP_076586330.1, WP_076590705.1, WP_076586341.1, WP_076586337.1, WP_076586343.1, WP_076588980.1, WP_076589001.1, WP_076586090.1, WP_076588229.1, WP_076589279.1, WP_076586332.1

Subsystem: Cell Envelope Biosynthesis